EMBL GEMs Planktothrix tepida PCC 9214: Other Amino Acid Metabolism
Organism: Planktothrix tepida PCC 9214
3 reactions and 2 genes.
The model file names no subsystems; reactions are grouped by the subsystem or pathway that their identifiers have in BiGG, VMH, KEGG or MetaCyc, so a group may be only a fragment of its pathway.

reaction | equation | compartment | EC | gene rule | PMID
CHOLD: Choline dehydrogenase | Choline + NAD+ -> Betaine aldehyde + H+ + NADH | cytosol | 1.1.1.1 | WP_072720368.1 | -
DALAOX: D amino acid oxidase | D-Alanine + H2O + O2 -> Hydrogen peroxide + Ammonium + Pyruvate | cytosol | 1.4.3.3 | WP_072717952.1 | -
GTMLT: G glutamyltransferase | L-Alanine + Reduced glutathione -> Cys-Gly + 5 L Glutamyl L alanine | cytosol | 2.3.2.2 | - | -